Organism: Rhizobacter koreensis. Proteins placed by automatic annotation (unreviewed entries).

Member: tRNA (guanine(46)-N(7))-methyltransferase (EC 2.1.1.33). Genes: trmB (HQN59_09625, A0A7Y6NMX2)
  guanosine(46) in tRNA + S-adenosyl-L-methionine = N(7)-methylguanosine(46) in tRNA + S-adenosyl-L-homocysteine [RHEA:42708]

Pathway: N(7)-methylguanine-tRNA biosynthesis (trna modification) in Rhizobacter koreensis.
